EMBL GEMs Actinomycetospora chiangmaiensis DSM 45062: Murein Biosynthesis
Organism: Actinomycetospora chiangmaiensis DSM 45062
3 reactions and 5 genes.
The model file names no subsystems; reactions are grouped by the subsystem or pathway that their identifiers have in BiGG, VMH, KEGG or MetaCyc, so a group may be only a fragment of its pathway.

reaction | equation | compartment | EC | gene rule | PMID
MPTG: Murein polymerizing transglycosylase | 2 Undecaprenyl-diphospho-N-acetylmuramoyl-(N-acetylglucosamine)-L-ala-D-glu-meso-2,6-diaminopimeloyl-D-ala-D-ala [cytosol] → 2 H+ [cytosol] + 2 Undecaprenyl diphosphate [cytosol] + Two linked disacharide pentapeptide murein units (uncrosslinked, middle of chain) [periplasm] | several | - | WP_018332805.1 or WP_051085887.1 or WP_084682111.1 or (WP_018330375.1 and WP_018332805.1) | -
MDDCP3pp: Murein D,D-carboxypeptidase (murein5p5p) (periplasm) | H2O + Two linked disacharide pentapeptide murein units (uncrosslinked, middle of chain) → D-Alanine + Two linked disacharide pentapeptide and tetrapeptide murein units (uncrosslinked, middle of chain) | periplasm | 3.4.16.4 | WP_085942368.1 | -
MDDCP4pp: Murein D,D-carboxypeptidase (murein5p4p) (periplasm) | H2O + Two linked disacharide pentapeptide and tetrapeptide murein units (uncrosslinked, middle of chain) → D-Alanine + Two linked disacharide tetrapeptide murein units (uncrosslinked, middle of chain) | periplasm | 3.4.16.4 | WP_085942368.1 | -